Menaquinone biosynthesis in Euzebyella marina RN62

Genome GCF_003687485.1 (Bacteroidota); 7 of 12 orthologous groups present.

- MenF, Isochorismate synthase (COG1169; EC 5.4.4.2): D1013_RS13410 (WP_121849318.1, 369 aa)
- MenD, 2-succinyl-5-enolpyruvyl-6-hydroxy-3-cyclohexene-1-carboxylate synthase (COG1165; EC 2.2.1.9): D1013_RS13405 (WP_121849317.1, 584 aa)
- MenH, 2-succinyl-6-hydroxy-2,4-cyclohexadiene-1-carboxylate synthase (COG0596; EC 4.2.99.20): D1013_RS02690 (WP_121847416.1, 377 aa), D1013_RS05285 (WP_121847876.1, 313 aa), D1013_RS05725 (WP_121847957.1, 254 aa), D1013_RS08380 (WP_121848401.1, 268 aa), D1013_RS08480 (WP_121848420.1, 274 aa), D1013_RS08975 (WP_121848500.1, 270 aa), D1013_RS10375 (WP_121848765.1, 276 aa), D1013_RS10645 (WP_121848811.1, 220 aa), D1013_RS16140 (WP_121849812.1, 261 aa), D1013_RS16925 (WP_121849952.1, 287 aa), D1013_RS17510 (WP_121850055.1, 257 aa), D1013_RS18935 (WP_162987951.1, 342 aa)
- MenE/FadK, O-succinylbenzoic acid-CoA ligase (COG0318; EC 6.2.1.26): D1013_RS13360 (WP_121849310.1, 358 aa), D1013_RS14055 (WP_162987913.1, 521 aa)
- MenB, 1,4-dihydroxy-2-naphthoyl-CoA synthase (COG0447; EC 4.1.3.36): D1013_RS12160 (WP_192466543.1, 280 aa)
- FadM, 1,4-dihydroxy-2-naphthoyl-CoA hydrolase (COG0824; EC 3.1.2.28): D1013_RS11040 (WP_121848886.1, 131 aa), D1013_RS11270 (WP_121848930.1, 130 aa), D1013_RS19030 (WP_225621398.1, 145 aa), D1013_RS20120 (WP_121850525.1, 159 aa)
- MenA, 1,4-dihydroxy-2-naphthoate polyprenyltransferase (COG1575; EC 2.5.1.74): D1013_RS13385 (WP_121849314.1, 302 aa)
Not found in this genome: MenC (COG1441), MqnA (COG1427), Add (COG1816), MtnN (COG0775), MqnD (COG2107)
